DTTP biosynthesis in Hyphomonas jannaschiana VP2

Class: Pyrimidine metabolism. Proteins placed by automatic annotation (unreviewed entries).

Member: thymidylate synthase (EC 2.1.1.45). Genes: thyA (HJA_01640, A0A059FKK2)
  dUMP + (6R)-5,10-methylene-5,6,7,8-tetrahydrofolate = 7,8-dihydrofolate + dTMP [RHEA:12104]
